Target: Ube2z
Organism: Rattus norvegicus (translated from human by orthology)
Identifier: Q3B7D1
Protein name: Ubiquitin-conjugating enzyme E2 Z

Regulation collected from pathway and interaction resources:
1. A0A8I5ZXN2 acts on Ube2z [HPRD, PhosphoPoint; PMID 15761153]
2. Tgfbr1 acts on Ube2z [HPRD, PhosphoPoint; PMID 15761153]
3. Binding partners, no direction known: A6JCR8 [BioGRID, HINT, Lit-BM-17; PMID 24528925, 35970836, 17597759, 19250909, 20975683, 22427669, 27569286, 31575873, 36758106]; Lpl [HPRD, SPIKE; PMID 16169070]; Plekhf2 [HPRD, HuRI, IntAct, SPIKE; PMID 16189514, 32296183, 17145710]; Uba1 [BioGRID, HINT; PMID 25768649, 27425610, 36758106]; Ubd [HINT, Lit-BM-17; PMID 20975683, 24528925, 30718280]